One subsystem of EMBL GEMs Cellulomonas marina CGMCC 4 6945, a genome-scale metabolic model of Cellulomonas marina CGMCC 4 6945: 5 reactions and 5 genes.
The model file names no subsystems; reactions are grouped by the subsystem or pathway that their identifiers have in BiGG, VMH, KEGG or MetaCyc, so a group may be only a fragment of its pathway.

- L-Arabinose + H+ + NADPH ⇌ NADP+ + L Arabinitol in the cytosol. Arabinose reductase (EC 1.1.1.2, 1.1.1.21), encoded by WP_090029856.1.
- ATP + D Gluconate → 6-Phospho-D-gluconate + ADP + H+ in the cytosol. Gluconokinase (EC 2.7.1.12), encoded by WP_090033244.1.
- ATP + 2-Inosose → ADP + Dihydroxyacetone phosphate + 2 H+ + Malonate semialdehyde in the cytosol. Inositol catabolic reactions  lumped, no gene assigned.
- 3 H2O + Alpha L Arabinan → 3 L-Arabinose in the extracellular space. Alpha N arabinofuranosidase, encoded by WP_090031255.1 or WP_090031789.1.
- 2 H2O + Dextrin → 2 D-Glucose in the cytosol. Maltodextrin glucosidase  dextrin, encoded by WP_090031115.1.

Subsystem: Carbohydrates and related molecules